MapMan bin: Secondary metabolism > terpenoids > carotenoid biosynthesis > xanthophylls > carotenoid hydroxylase activities
Species: Brassica rapa
Database: MapMan bin assignment (PLAZA 5.0)
Identifier: 9.1.6.2.1
Parent bin: Secondary metabolism > terpenoids > carotenoid biosynthesis > xanthophylls
Child terms with annotated genes: Secondary metabolism > terpenoids > carotenoid biosynthesis > xanthophylls > carotenoid hydroxylase activities > carotenoid beta-ring hydroxylase (BCH) (3); Secondary metabolism > terpenoids > carotenoid biosynthesis > xanthophylls > carotenoid hydroxylase activities > carotenoid beta-ring hydroxylase (LUT5) (1); Secondary metabolism > terpenoids > carotenoid biosynthesis > xanthophylls > carotenoid hydroxylase activities > carotenoid epsilon-ring hydroxylase (LUT1) (1); Secondary metabolism > terpenoids > carotenoid biosynthesis > xanthophylls > carotenoid hydroxylase activities > carotenoid hydroxylase (1)

Secondary metabolism > terpenoids > carotenoid biosynthesis > xanthophylls > carotenoid hydroxylase activities > carotenoid beta-ring hydroxylase (BCH) (3):
- BraA01t01651Z
- BraA03t14691Z
- BraA10t43096Z

Secondary metabolism > terpenoids > carotenoid biosynthesis > xanthophylls > carotenoid hydroxylase activities > carotenoid beta-ring hydroxylase (LUT5) (1):
- BraA08t33039Z

Secondary metabolism > terpenoids > carotenoid biosynthesis > xanthophylls > carotenoid hydroxylase activities > carotenoid epsilon-ring hydroxylase (LUT1) (1):
- BraA07t29827Z

Secondary metabolism > terpenoids > carotenoid biosynthesis > xanthophylls > carotenoid hydroxylase activities > carotenoid hydroxylase (1):
- BraA08t33160Z
